EMBL GEMs Pelodictyon phaeoclathratiforme BU 1: genome-scale metabolic model of Pelodictyon phaeoclathratiforme BU 1
Built automatically with CarveMe from the RefSeq genome (Machado et al. 2018, PMID 30192979).

The model has 1379 reactions, 1045 metabolites and 564 genes. Metabolites by compartment: cytosol 763, periplasm 152, extracellular space 130.
The model file names no subsystems; reactions are grouped by the subsystem or pathway that their identifiers have in BiGG, VMH, KEGG or MetaCyc, so a group may be only a fragment of its pathway.

Subsystems (reactions, genes):
- Cell Envelope Biosynthesis: 132, 40
- Exchange and demand reactions: 130, 0
- Cofactor and Prosthetic Group Biosynthesis: 119, 86
- Glycerophospholipid metabolism: 112, 13
- Transport, Inner Membrane: 82, 32
- Nucleotide Salvage Pathway: 79, 31
- Lipopolysaccharide Biosynthesis / Recycling: 52, 26
- Transport, Outer Membrane Porin: 51, 4
- Transport: 47, 41
- Alternate Carbon Metabolism: 45, 43
- Murein Recycling: 30, 13
- Arginine and proline metabolism: 30, 22
- Inorganic Ion Transport and Metabolism: 26, 18
- Tyrosine, Tryptophan, and Phenylalanine Metabolism: 23, 22
- Purine and Pyrimidine Biosynthesis: 21, 23
- Transport, Outer Membrane: 20, 6
- Transport, extracellular: 20, 7
- Methionine Metabolism: 19, 11
- Glycolysis / Gluconeogenesis: 17, 20
- Lysine metabolism: 16, 5
- Valine, leucine, and isoleucine metabolism: 14, 11
- Folate Metabolism: 14, 8
- Citric Acid Cycle: 12, 13
- Threonine and Lysine Metabolism: 12, 14
- Reactions with no subsystem: 11, 11
- Oxidative Phosphorylation: 11, 9
- Pentose phosphate pathway: 11, 10
- Amino Acid Metabolism: 10, 6
- Membrane Lipid Metabolism: 10, 8
- Pyruvate metabolism: 10, 8
- Murein Biosynthesis: 10, 5
- Cysteine Metabolism: 10, 12
- Histidine metabolism: 10, 12
- Energy Metabolism: 10, 11
- Amino acids and related molecules: 9, 7
- Glycine and Serine Metabolism: 8, 7
- Nitrogen metabolism: 7, 5
- Anaplerotic Reactions: 6, 6
- Aromatic Compounds Degradation, B Ketoadipate pathway: 5, 2
- Alanine and Aspartate Metabolism: 5, 6
- Fatty Acid Metabolism: 5, 0
- PHAs Metabolism: 4, 1
- TCA cycle: 4, 4
- Aromatic Compound degradation: 4, 1
- Vitamins and Cofactor Biosynthesis: 4, 2
- Central Metabolism: 4, 9
- Riboflavin metabolism: 3, 2
- Butanoate metabolism: 3, 1
- Nucleotides and nucleic acids: 3, 4
- Lysine biosynthesis: 3, 2
- Nucleotide Metabolism: 3, 3
- Fatty acid activation: 3, 2
- Fructose and mannose metabolism: 3, 4
- Glutamate metabolism: 3, 4
- Methylglyoxal Metabolism: 3, 3
- NAD Metabolism: 3, 1
- Propanoate metabolism: 2, 3
- Glycerolipid metabolism: 2, 2
- Membrane bioenergetics: 2, 1
- Purine metabolism: 2, 0
- Polyprenyl Metabolism: 2, 1
- Glyoxylate and dicarboxylate metabolism: 2, 2
- Nitrite metabolism: 2, 2
- Starch and sucrose metabolism: 2, 2
- Carbohydrates and related molecules: 2, 1
- Biomass and maintenance functions: 2, 3
- Gluconeogenesis: 2, 1
- Respiration: 2, 2
- Glycine, serine, alanine, and threonine metabolism: 2, 1
- Ubiquinone and other terpenoid-quinone biosynthesis: 1, 1
- Aminosugars metabolism: 1, 0
- Carbohydrate Metabolism: 1, 0
- Pyruvate Met: 1, 1
- Coenzymes and prosthetic groups: 1, 1
- IMP Biosynthesis: 1, 1
- Tryptophan metabolism: 1, 1
- Starch metabolism: 1, 1
- Pyrimidine metabolism: 1, 1
- Folate biosynthesis: 1, 2
- Fatty Acid Degradation: 1, 1
- Respiratory chain: 1, 2
- Glycine, serine and threonine metabolism: 1, 2
- One carbon pool by folate: 1, 1
- Putative Transporters: 1, 0
- Glycogen Metabolism: 1, 1
- Calvin cycle/Pentose phosphate pathway: 1, 0
- Terpenoid backbone biosynthesis: 1, 1
- Photosynthesis: 1, 1
- Inositol phosphate metabolism: 1, 0
- Other: 1, 0
- Nitrate Reduction Pathway: 1, 0
- Redox Metabolism: 1, 1
- Raffinose Metabolism: 1, 1
- Nucleotides: 1, 1
- Secondary transporters: 1, 0
- Alanine, aspartate and glutamate metabolism: 1, 1
- SUC transport: 1, 0
- Sulfur Cysteine and methionine metabolism: 1, 0
- Lipopolysaccharide biosynthesis: 1, 1
- Cofactor and Prosthetic Group Metabolism: 1, 2
- Aminosugar metabolism: 1, 2

Biomass reaction Biomass reaction: 0.000215957 10-Formyltetrahydrofolate + 0.497466 L-Alanine + 0.000215957 S-Adenosyl-L-methionine + 0.286451 L-Arginine + 0.233442 L-Asparagine + 0.233442 L-Aspartate + 52.4155 ATP + 0.00504062 Calcium + 0.00504062 Chloride + 0.000557809 Coenzyme A + 9.68419e-05 Co2+ + 0.129292 CTP + 0.000686609 Cu2+ + 0.0886878 L-Cysteine + 0.0253397 DATP + 0.0261638 DCTP + 0.0261638 DGTP + 0.0253397 DTTP + 0.000215957 Flavin adenine dinucleotide oxidized + 0.00650293 Fe2+ + 0.00756142 Fe3+ + 0.254849 L-Glutamine + 0.254849 L-Glutamate + 0.59329 Glycine + 0.208303 GTP + 47.0666 H2O + 0.0917461 L-Histidine + 0.281354 L-Isoleucine + 0.189029 Potassium + 0.436303 L-Leucine + 0.332324 L-Lysine + 0.148832 L-Methionine + 0.00840103 Magnesium + 0.000215957 5,10-Methylenetetrahydrofolate + 0.000669178 Mn2+ + 9.68419e-05 Menaquinol 8 + 0.00177318 Nicotinamide adenine dinucleotide + 0.000432883 Nicotinamide adenine dinucleotide phosphate + 0.179414 L-Phenylalanine + 0.214074 L-Proline + 0.000215957 Pyridoxal 5'-phosphate + 0.000215957 Riboflavin + 0.208977 L-Serine + 0.004201 Sulfate + 0.000215957 5,6,7,8-Tetrahydrofolate + 0.000215957 Thiamine diphosphate + 0.245675 L-Threonine + 0.0550478 L-Tryptophan + 0.133541 L-Tyrosine + 0.0968419 Undecaprenyl-diphospho-N-acetylmuramoyl-(N-acetylglucosamine)-L-ala-D-glu-meso-2,6-diaminopimeloyl-D-ala-D-ala + 0.139553 UTP + 0.409798 L-Valine + 0.000330231 Zinc => 52.2462 ADP + 52.2462 H+ + 52.242 Phosphate + 0.749462 Diphosphate